# Phytohormone action > auxin > conjugation and degradation

Organism: Miscanthus sinensis
Source: MapMan bin assignment (PLAZA 5.0)

Phytohormone action > auxin > conjugation and degradation > indole-3-acetic acid-amido synthetase (8):
- Misin05G295700
- Misin01G314000
- Misin05G296600
- MisinT336200
- Misin04G341900
- Misin03G294100
- Misin02G299400
- Misin16G191000

Phytohormone action > auxin > conjugation and degradation > indole-3-acetic acid carboxyl methyltransferase (MES17) (4):
- MisinT157000
- MisinT157100
- MisinT301500
- MisinT301600

Phytohormone action > auxin > conjugation and degradation > indole-3-acetic acid dioxygenase (3):
- Misin08G138100
- Misin11G112100
- Misin12G117700

Identifier: 11.2.3
Parent bin: Phytohormone action > auxin
Child terms with annotated genes: Phytohormone action > auxin > conjugation and degradation > indole-3-acetic acid-amido synthetase (8); Phytohormone action > auxin > conjugation and degradation > indole-3-acetic acid carboxyl methyltransferase (MES17) (4); Phytohormone action > auxin > conjugation and degradation > indole-3-acetic acid dioxygenase (3)
